Pathway: RNA degradation - Bartonella henselae Houston-1
KEGG pathway bhe03018
Organism: Bartonella henselae Houston-1 (Prokaryotes > Bacteria > Alphaproteobacteria > Bartonella)
Derived from the reference map by orthology, which does not show that the pathway is active here.
Class: Genetic Information Processing > Folding, sorting and degradation

Genes
* invA (BH01640): Invasion-associated protein A [K08311; EC 3.6.1.-]
* rne (BH08720): Ribonuclease E [K08300; EC 3.1.26.12]
* eno (BH05720): Enolase [K01689; EC 4.2.1.11]
* pnp (BH02100): Polyribonucleotide nucleotidyltransferase [K00962; EC 2.7.7.8]
* rhlE (BH10750): ATP-dependent RNA helicase [K11927; EC 5.6.2.7]
* vacB (BH08150): Exoribonuclease, VacB and RNase II family [K12573; EC 3.1.13.1]
* rho (BH16700): Transcription termination factor rho [K03628]
* BH08800: hypothetical protein [K12574; EC 3.1.-.-]
* dnaK (BH00650): Heat shock protein 70 DnaK [K04043]
* mopA (BH13530): Chaperonin protein groEL [K04077; EC 5.6.1.7]
* hfq (BH07490): Host factor-I protein [K03666]
* ppk (BH09820): Polyphosphate kinase [K00937; EC 2.7.4.1]
* pcnB (BH11930): Poly(a) polymerase [K00970; EC 2.7.7.19]
